Organism: Viridibacillus JNUCC-6, genome GCF_015159555.1 (Bacilli); 8 of 9 orthologous groups of one pathway present.

- FolE, GTP cyclohydrolase I (COG0302; EC 3.5.4.16): JNUCC6_RS21250 (WP_193738916.1, 189 aa)
  GTP + H2O = 7,8-dihydroneopterin 3'-triphosphate + formate + H(+)
- NIF3, GTP cyclohydrolase II (COG0327; EC 3.5.4.16): JNUCC6_RS08195 (WP_193740484.1, 373 aa)
  GTP + H2O = 7,8-dihydroneopterin 3'-triphosphate + formate + H(+)
- PhoA, Alkaline phosphatase (COG1785; EC 3.1.3.1): JNUCC6_RS05965 (WP_053415943.1, 462 aa)
  a phosphate monoester + H2O = an alcohol + phosphate
- FolB, Dihydroneopterin aldolase (COG1539; EC 4.1.2.25): JNUCC6_RS14145 (WP_053418353.1, 122 aa)
  7,8-dihydroneopterin = 6-hydroxymethyl-7,8-dihydropterin + glycolaldehyde
- FolK, 7,8-dihydro-6-hydroxymethylpterin-pyrophosphokinase (COG0801; EC 2.7.6.3): JNUCC6_RS14140 (WP_193737839.1, 173 aa)
  6-hydroxymethyl-7,8-dihydropterin + ATP = (7,8-dihydropterin-6-yl)methyl diphosphate + AMP + H(+)
- FolP, Dihydropteroate synthase (COG0294; EC 2.5.1.15): JNUCC6_RS14150 (WP_193737840.1, 283 aa)
  (7,8-dihydropterin-6-yl)methyl diphosphate + 4-aminobenzoate = 7,8-dihydropteroate + diphosphate
- FolC, Folylpolyglutamate synthase/Dihydrofolate synthase (COG0285; EC 6.3.2.12;EC 6.3.2.17): JNUCC6_RS08965 (WP_193740594.1, 417 aa), JNUCC6_RS08970 (WP_193740595.1, 431 aa)
  7,8-dihydropteroate + L-glutamate + ATP = 7,8-dihydrofolate + ADP + phosphate + H(+); (6S)-5,6,7,8-tetrahydrofolyl-(gamma-L-Glu)(n) + L-glutamate + ATP = (6S)-5,6,7,8-tetrahydrofolyl-(gamma-L-Glu)(n+1) + ADP + phosphate + H(+)
- FolA, Dihydrofolate reductase (COG0262; EC 1.5.1.3): JNUCC6_RS00270 (WP_193739119.1, 159 aa), JNUCC6_RS00410 (WP_193739144.1, 190 aa), JNUCC6_RS01125 (WP_193739269.1, 173 aa)
  (6S)-5,6,7,8-tetrahydrofolate + NADP(+) = 7,8-dihydrofolate + NADPH + H(+)
Not found in this genome: FolE2 (COG1469)

Pathway or system: Folate biosynthesis.
